Pyruvate metabolism - Methylovorus sp. MP688
KEGG pathway mep00620
Organism: Methylovorus sp. MP688 (Prokaryotes > Bacteria > Betaproteobacteria > Methylovorus)
The steps and any description are KEGG's general ones. This genome's genes are matched to them by orthology.
Class: Metabolism > Carbohydrate metabolism

Pyruvate oxidation, pyruvate => acetyl-CoA (module M00307, complete in this genome):
Step 1: Pyruvate + Thiamin diphosphate => 2-(alpha-Hydroxyethyl)thiamine diphosphate. Pyruvate + Thiamin diphosphate <=> 2-(alpha-Hydroxyethyl)thiamine diphosphate + CO2 (R00014, EC 1.2.4.1). Catalysed by pyruvate dehydrogenase E1 component: aceE (MPQ_0692).
Step 2: 2-(alpha-Hydroxyethyl)thiamine diphosphate + Enzyme N6-(lipoyl)lysine <=> [Dihydrolipoyllysine-residue acetyltransferase] S-acetyldihydrolipoyllysine + Thiamin diphosphate (R03270, EC 1.2.4.1). Catalysed by pyruvate dehydrogenase E1 component: aceE.
Step 3: [Dihydrolipoyllysine-residue acetyltransferase] S-acetyldihydrolipoyllysine <=> Acetyl-CoA + Enzyme N6-(dihydrolipoyl)lysine. Acetyl-CoA + Enzyme N6-(dihydrolipoyl)lysine <=> CoA + [Dihydrolipoyllysine-residue acetyltransferase] S-acetyldihydrolipoyllysine (R02569, EC 2.3.1.12). Catalysed by pyruvate dehydrogenase E2 component (dihydrolipoyllysine-residue acetyltransferase): aceF (MPQ_0691).
  Alternative to steps 1-3: Pyruvate => Acetyl-CoA. Pyruvate + CoA + NAD+ <=> Acetyl-CoA + CO2 + NADH + H+ (R00209, EC 1.2.1.104). Catalysed by pyruvate dehydrogenase E1 component: aceE; dihydrolipoyl dehydrogenase: lpd (MPQ_0690); pyruvate dehydrogenase E2 component (dihydrolipoyllysine-residue acetyltransferase): aceF.
Step 4: Enzyme N6-(dihydrolipoyl)lysine <=> Enzyme N6-(lipoyl)lysine. Enzyme N6-(dihydrolipoyl)lysine + NAD+ <=> Enzyme N6-(lipoyl)lysine + NADH + H+ (R07618, EC 1.8.1.4). Catalysed by dihydrolipoyl dehydrogenase: lpd.

C4-dicarboxylic acid cycle, NADP - malic enzyme type (module M00172, partly present):
Step 1: Phosphoenolpyruvate => Oxaloacetate. Orthophosphate + Oxaloacetate <=> H2O + Phosphoenolpyruvate + CO2 (R00345, EC 4.1.1.31). Catalysed by phosphoenolpyruvate carboxylase: ppc (MPQ_1509).
Step 2: Oxaloacetate <=> (S)-Malate. Reaction R00343. No gene is listed for this step.
Step 3: (S)-Malate <=> Pyruvate + CO2. (S)-Malate + NADP+ <=> Pyruvate + CO2 + NADPH + H+ (R00216, EC 1.1.1.40). Catalysed by malate dehydrogenase (oxaloacetate-decarboxylating)(NADP+): sfcA (MPQ_2154).
Step 4: Pyruvate <=> Phosphoenolpyruvate. Reaction R00206. No gene is listed for this step.

Further reactions:
  Pyruvate <=> Phosphoenolpyruvate. ATP + Pyruvate + H2O <=> AMP + Phosphoenolpyruvate + Orthophosphate (R00199, EC 2.7.9.2). Catalysed by pyruvate, water dikinase: ppsA (MPQ_2170).
  Phosphoenolpyruvate => Pyruvate. ATP + Pyruvate <=> ADP + Phosphoenolpyruvate (R00200, EC 2.7.1.40). Catalysed by pyruvate kinase: pykF (MPQ_0508).
  Acetate <=> Acetyl adenylate. ATP + Acetate <=> Diphosphate + Acetyl adenylate (R00316, EC 6.2.1.1). Catalysed by acetyl-CoA synthetase: acs (MPQ_1644).
  Acetyl adenylate <=> Acetyl-CoA. Acetyl adenylate + CoA <=> AMP + Acetyl-CoA (R00236, EC 6.2.1.1). Catalysed by acetyl-CoA synthetase: acs.
  Pyruvate => Oxaloacetate. ATP + Pyruvate + HCO3- <=> ADP + Orthophosphate + Oxaloacetate (R00344, EC 6.4.1.1). Catalysed by pyruvate carboxylase subunit A: MPQ_1465; pyruvate carboxylase subunit B: MPQ_1466.
  Acetyl-CoA => Malonyl-CoA. ATP + Acetyl-CoA + HCO3- <=> ADP + Orthophosphate + Malonyl-CoA (R00742, EC 6.4.1.2). Catalysed by acetyl-CoA carboxylase, biotin carboxylase subunit: accC (MPQ_0023); acetyl-CoA carboxylase carboxyl transferase subunit alpha: accA (MPQ_1749); acetyl-CoA carboxylase carboxyl transferase subunit beta: accD (MPQ_1609); acetyl-CoA carboxylase biotin carboxyl carrier protein: accB (MPQ_0024).
  Acetyl-CoA => alpha-Isopropylmalate. alpha-Isopropylmalate + CoA <=> Acetyl-CoA + 3-Methyl-2-oxobutanoic acid + H2O (R01213, EC 2.3.3.13). Catalysed by 2-isopropylmalate synthase: leuA (MPQ_1929), MPQ_2183.
  Phosphoenolpyruvate => Pyruvate. Nucleoside triphosphate + Pyruvate <=> NDP + Phosphoenolpyruvate (R02320, EC 2.7.1.40). Catalysed by pyruvate kinase: pykF.
  (S)-Malate <=> Fumarate. (S)-Malate <=> Fumarate + H2O (R01082, EC 4.2.1.2). Catalysed by fumarate hydratase, class I: ttdA (MPQ_0871).
  (S)-Malate <=> Oxaloacetate. (S)-Malate + FAD <=> Oxaloacetate + FADH2 (R01257, EC 1.1.5.4). Catalysed by malate dehydrogenase (quinone): MPQ_0010.
  Ethanol <=> Acetaldehyde. Ethanol + NADP+ <=> Acetaldehyde + NADPH + H+ (R00746, EC 1.1.1.2). Catalysed by alcohol dehydrogenase (NADP+): adhP (MPQ_0552).
  Acetaldehyde <=> Acetate. Acetaldehyde + NADP+ + H2O <=> Acetate + NADPH + H+ (R00711, EC 1.2.1.-). Catalysed by aldehyde dehydrogenase: MPQ_1244.
  (R)-S-Lactoylglutathione => (R)-Lactate. (R)-S-Lactoylglutathione + H2O <=> Glutathione + (R)-Lactate (R01736, EC 3.1.2.6). Catalysed by hydroxyacylglutathione hydrolase: gloB (MPQ_1526).
  (R)-S-Lactoylglutathione <=> Methylglyoxal. (R)-S-Lactoylglutathione <=> Glutathione + Methylglyoxal (R02530, EC 4.4.1.5). Catalysed by lactoylglutathione lyase: MPQ_1931.
  Ethanol <=> Acetaldehyde. Ethanol + 2 Ferricytochrome cL <=> Acetaldehyde + 2 Ferrocytochrome cL + 2 H+ (R09127, EC 1.1.2.7). Catalysed by methanol dehydrogenase (cytochrome c) subunit 1: MPQ_0771; methanol dehydrogenase (cytochrome c) subunit 2: MPQ_0774.

Modules complete in this genome:
  Pyruvate oxidation, pyruvate => acetyl-CoA (M00307)
